Protein translocation > peroxisome > importomer translocation system > cargo-receptor docking complex > component Pex14
Marchantia polymorpha, MapMan bin assignment (MapMan store resource 538)

Identifier: 23.4.1.2.2
Parent bin: Protein translocation > peroxisome > importomer translocation system > cargo-receptor docking complex

Genes assigned to this bin (1):
- mapoly0102s0017
